Organism: Mesorhizobium australicum. Proteins placed by automatic annotation (unreviewed entries).

Sub-pathway: xanthine from guanine
Step 1 of 1: guanine deaminase (EC 3.5.4.3). Genes: SAMN02982922_4884 (A0A1X7PPF6), SAMN02982922_4812 (A0A1X7PPY0)
  guanine + H2O + H(+) = xanthine + NH4(+) [RHEA:14665]

Pathway: guanine degradation (purine metabolism) in Mesorhizobium australicum.
